Organism: Desulforamulus reducens MI-1. Proteins placed by automatic annotation (unreviewed entries).

Sub-pathway: IMP from hypoxanthine
Step 1 of 1: hypoxanthine phosphoribosyltransferase (EC 2.4.2.8). Genes: Dred_2376 (A4J733)
  GMP + diphosphate = guanine + 5-phospho-alpha-D-ribose 1-diphosphate [RHEA:25424]
  IMP + diphosphate = hypoxanthine + 5-phospho-alpha-D-ribose 1-diphosphate [RHEA:17973]

Pathway: IMP biosynthesis via salvage pathway (purine metabolism) in Desulforamulus reducens MI-1.
